Organism: Boechera stricta
Source: PlantRegMap
Method: promoter scan with the factor's binding motif, no further support

Genes with the motif in their promoter (48):
Bostr.0556s0246, Bostr.0556s0711, Bostr.0568s0075, Bostr.0568s0101, Bostr.0568s0258, Bostr.10040s0225, Bostr.10040s0226, Bostr.1040s0076, Bostr.13129s0374, Bostr.13129s0375, Bostr.13671s0461, Bostr.13671s0483, Bostr.14419s0043, Bostr.18473s0284, Bostr.19424s0426, Bostr.19424s0869, Bostr.19424s0895, Bostr.19424s1119, Bostr.20055s0094, Bostr.20129s0143, Bostr.2021s0096, Bostr.2128s0142, Bostr.25219s0440, Bostr.25219s0467, Bostr.2570s0059,
Bostr.2570s0192, Bostr.2570s0266, Bostr.25993s0049, Bostr.25993s0215, Bostr.2618s0034, Bostr.2618s0035, Bostr.2618s0057, Bostr.26959s0269, Bostr.2902s0181, Bostr.2902s0182, Bostr.2902s0272, Bostr.29827s0149, Bostr.29827s0242, Bostr.3148s0200, Bostr.3359s0159, Bostr.5224s0019, Bostr.5763s0064, Bostr.6864s0127, Bostr.7200s0010, Bostr.7867s0805, Bostr.8819s0051, Bostr.9638s0015, Bostr.9638s0016

Regulon: Bostr.25993s0115 targets
